Kalax.0159s0015 targets (part 5 of 5)
Kalanchoe marnieriana, PlantRegMap

Method: promoter scan with the factor's binding motif, no further support

Genes with the motif in their promoter, continued:
Kalax.0674s0010, Kalax.0674s0024, Kalax.0674s0025, Kalax.0674s0027, Kalax.0675s0001, Kalax.0675s0003, Kalax.0676s0009, Kalax.0677s0001, Kalax.0677s0007, Kalax.0677s0010, Kalax.0677s0012, Kalax.0677s0018, Kalax.0677s0020, Kalax.0677s0021, Kalax.0677s0022, Kalax.0677s0024, Kalax.0678s0001, Kalax.0678s0009, Kalax.0678s0010, Kalax.0679s0003, Kalax.0679s0009, Kalax.0680s0002, Kalax.0680s0016, Kalax.0681s0011, Kalax.0681s0016,
Kalax.0682s0002, Kalax.0682s0011, Kalax.0682s0016, Kalax.0682s0017, Kalax.0682s0019, Kalax.0683s0004, Kalax.0683s0006, Kalax.0684s0004, Kalax.0684s0005, Kalax.0685s0018, Kalax.0685s0021, Kalax.0685s0022, Kalax.0686s0005, Kalax.0687s0002, Kalax.0687s0007, Kalax.0687s0008, Kalax.0687s0013, Kalax.0687s0016, Kalax.0687s0020, Kalax.0687s0023, Kalax.0688s0003, Kalax.0688s0007, Kalax.0688s0016, Kalax.0689s0005, Kalax.0689s0008,
Kalax.0689s0011, Kalax.0690s0012, Kalax.0691s0002, Kalax.0691s0009, Kalax.0691s0019, Kalax.0693s0002, Kalax.0693s0004, Kalax.0693s0005, Kalax.0693s0006, Kalax.0693s0012, Kalax.0693s0020, Kalax.0694s0005, Kalax.0695s0001, Kalax.0695s0002, Kalax.0695s0005, Kalax.0696s0023, Kalax.0698s0010, Kalax.0698s0017, Kalax.0698s0020, Kalax.0698s0023, Kalax.0700s0005, Kalax.0700s0006, Kalax.0701s0008, Kalax.0702s0006, Kalax.0702s0009,
Kalax.0702s0015, Kalax.0702s0017, Kalax.0703s0008, Kalax.0703s0009, Kalax.0703s0010, Kalax.0703s0014, Kalax.0703s0016, Kalax.0703s0017, Kalax.0704s0004, Kalax.0704s0005, Kalax.0704s0011, Kalax.0704s0017, Kalax.0704s0019, Kalax.0704s0020, Kalax.0704s0026, Kalax.0705s0006, Kalax.0706s0011, Kalax.0706s0013, Kalax.0706s0017, Kalax.0706s0018, Kalax.0707s0001, Kalax.0707s0002, Kalax.0707s0003, Kalax.0707s0009, Kalax.0707s0016,
Kalax.0708s0010, Kalax.0708s0012, Kalax.0708s0014, Kalax.0708s0015, Kalax.0708s0017, Kalax.0708s0018, Kalax.0709s0002, Kalax.0709s0007, Kalax.0709s0010, Kalax.0709s0014, Kalax.0709s0015, Kalax.0709s0019, Kalax.0710s0001, Kalax.0710s0003, Kalax.0710s0004, Kalax.0710s0006, Kalax.0710s0007, Kalax.0710s0008, Kalax.0710s0017, Kalax.0710s0018, Kalax.0710s0022, Kalax.0710s0024, Kalax.0710s0025, Kalax.0710s0026, Kalax.0710s0030,
Kalax.0711s0003, Kalax.0711s0010, Kalax.0711s0013, Kalax.0711s0016, Kalax.0711s0022, Kalax.0712s0014, Kalax.0713s0002, Kalax.0713s0011, Kalax.0713s0012, Kalax.0714s0001, Kalax.0714s0004, Kalax.0714s0006, Kalax.0714s0012, Kalax.0716s0001, Kalax.0716s0007, Kalax.0716s0011, Kalax.0719s0002, Kalax.0719s0004, Kalax.0719s0014, Kalax.0720s0005, Kalax.0720s0007, Kalax.0720s0012, Kalax.0720s0020, Kalax.0720s0022, Kalax.0721s0012,
Kalax.0722s0004, Kalax.0722s0006, Kalax.0722s0027, Kalax.0723s0006, Kalax.0723s0008, Kalax.0723s0010, Kalax.0723s0013, Kalax.0724s0004, Kalax.0724s0005, Kalax.0724s0006, Kalax.0724s0013, Kalax.0724s0015, Kalax.0725s0005, Kalax.0725s0006, Kalax.0725s0008, Kalax.0725s0009, Kalax.0725s0010, Kalax.0726s0001, Kalax.0726s0002, Kalax.0726s0004, Kalax.0726s0013, Kalax.0726s0016, Kalax.0726s0021, Kalax.0726s0023, Kalax.0726s0026,
Kalax.0726s0027, Kalax.0727s0005, Kalax.0727s0006, Kalax.0728s0005, Kalax.0729s0008, Kalax.0729s0016, Kalax.0730s0001, Kalax.0730s0011, Kalax.0731s0005, Kalax.0731s0006, Kalax.0731s0018, Kalax.0731s0019, Kalax.0731s0021, Kalax.0731s0024, Kalax.0732s0003, Kalax.0732s0013, Kalax.0733s0010, Kalax.0733s0011, Kalax.0733s0014, Kalax.0733s0019, Kalax.0734s0012, Kalax.0735s0003, Kalax.0735s0004, Kalax.0735s0007, Kalax.0735s0008,
Kalax.0735s0018, Kalax.0735s0020, Kalax.0735s0022, Kalax.0738s0002, Kalax.0738s0004, Kalax.0738s0016, Kalax.0739s0003, Kalax.0739s0013, Kalax.0739s0014, Kalax.0739s0016, Kalax.0739s0020, Kalax.0739s0021, Kalax.0739s0024, Kalax.0740s0008, Kalax.0740s0010, Kalax.0740s0011, Kalax.0740s0014, Kalax.0741s0004, Kalax.0741s0014, Kalax.0742s0004, Kalax.0742s0010, Kalax.0744s0010, Kalax.0745s0001, Kalax.0745s0002, Kalax.0745s0006,
Kalax.0745s0007, Kalax.0745s0016, Kalax.0745s0021, Kalax.0746s0007, Kalax.0746s0017, Kalax.0747s0003, Kalax.0747s0010, Kalax.0747s0024, Kalax.0747s0026, Kalax.0748s0012, Kalax.0748s0014, Kalax.0748s0015, Kalax.0749s0008, Kalax.0749s0015, Kalax.0750s0006, Kalax.0750s0007, Kalax.0751s0004, Kalax.0751s0016, Kalax.0751s0017, Kalax.0752s0002, Kalax.0752s0004, Kalax.0752s0010, Kalax.0752s0019, Kalax.0752s0021, Kalax.0752s0022,
Kalax.0753s0003, Kalax.0753s0007, Kalax.0753s0014, Kalax.0754s0004, Kalax.0754s0014, Kalax.0755s0009, Kalax.0755s0010, Kalax.0756s0003, Kalax.0756s0004, Kalax.0756s0008, Kalax.0756s0009, Kalax.0756s0011, Kalax.0756s0012, Kalax.0756s0015, Kalax.0757s0002, Kalax.0757s0010, Kalax.0757s0012, Kalax.0757s0013, Kalax.0757s0020, Kalax.0758s0002, Kalax.0758s0003, Kalax.0758s0004, Kalax.0758s0007, Kalax.0758s0014, Kalax.0760s0003,
Kalax.0760s0008, Kalax.0760s0009, Kalax.0760s0010, Kalax.0760s0011, Kalax.0760s0013, Kalax.0760s0014, Kalax.0760s0015, Kalax.0760s0016, Kalax.0760s0017, Kalax.0761s0002, Kalax.0761s0005, Kalax.0762s0002, Kalax.0762s0006, Kalax.0763s0002, Kalax.0764s0002, Kalax.0764s0009, Kalax.0764s0012, Kalax.0765s0001, Kalax.0765s0016, Kalax.0766s0008, Kalax.0767s0016, Kalax.0767s0022, Kalax.0768s0004, Kalax.0768s0010, Kalax.0769s0011,
Kalax.0770s0004, Kalax.0771s0009, Kalax.0771s0011, Kalax.0771s0012, Kalax.0772s0011, Kalax.0773s0013, Kalax.0773s0014, Kalax.0773s0024, Kalax.0773s0030, Kalax.0773s0031, Kalax.0773s0032, Kalax.0775s0009, Kalax.0775s0015, Kalax.0775s0016, Kalax.0776s0001, Kalax.0776s0007, Kalax.0776s0009, Kalax.0776s0013, Kalax.0776s0021, Kalax.0777s0006, Kalax.0777s0011, Kalax.0778s0004, Kalax.0778s0006, Kalax.0778s0010, Kalax.0779s0003,
Kalax.0779s0008, Kalax.0779s0014, Kalax.0780s0007, Kalax.0781s0003, Kalax.0781s0006, Kalax.0781s0008, Kalax.0781s0009, Kalax.0781s0010, Kalax.0782s0001, Kalax.0782s0002, Kalax.0782s0009, Kalax.0782s0010, Kalax.0782s0013, Kalax.0782s0014, Kalax.0782s0016, Kalax.0782s0018, Kalax.0783s0009, Kalax.0783s0015, Kalax.0783s0016, Kalax.0785s0001, Kalax.0785s0004, Kalax.0785s0007, Kalax.0785s0011, Kalax.0785s0021, Kalax.0785s0023,
Kalax.0785s0025, Kalax.0785s0026, Kalax.0785s0027, Kalax.0785s0030, Kalax.0786s0011, Kalax.0787s0009, Kalax.0787s0010, Kalax.0787s0011, Kalax.0787s0012, Kalax.0788s0001, Kalax.0788s0002, Kalax.0788s0004, Kalax.0790s0003, Kalax.0790s0007, Kalax.0790s0010, Kalax.0790s0013, Kalax.0790s0014, Kalax.0791s0011, Kalax.0791s0013, Kalax.0792s0001, Kalax.0792s0002, Kalax.0792s0004, Kalax.0792s0005, Kalax.0792s0008, Kalax.0792s0009,
Kalax.0793s0002, Kalax.0793s0007, Kalax.0793s0010, Kalax.0793s0017, Kalax.0793s0019, Kalax.0793s0027, Kalax.0794s0009, Kalax.0794s0013, Kalax.0794s0015, Kalax.0795s0010, Kalax.0796s0010, Kalax.0796s0012, Kalax.0797s0006, Kalax.0797s0013, Kalax.0798s0013, Kalax.0798s0014, Kalax.0799s0005, Kalax.0800s0003, Kalax.0801s0008, Kalax.0802s0004, Kalax.0803s0010, Kalax.0803s0011, Kalax.0803s0022, Kalax.0803s0024, Kalax.0803s0026,
Kalax.0804s0003, Kalax.0804s0005, Kalax.0804s0009, Kalax.0804s0012, Kalax.0804s0014, Kalax.0805s0010, Kalax.0807s0007, Kalax.0808s0003, Kalax.0808s0004, Kalax.0808s0005, Kalax.0810s0008, Kalax.0810s0010, Kalax.0810s0020, Kalax.0810s0026, Kalax.0811s0001, Kalax.0811s0005, Kalax.0812s0002, Kalax.0812s0005, Kalax.0812s0009, Kalax.0812s0012, Kalax.0812s0014, Kalax.0813s0006, Kalax.0813s0009, Kalax.0815s0002, Kalax.0815s0006,
Kalax.0815s0008, Kalax.0815s0009, Kalax.0815s0010, Kalax.0816s0003, Kalax.0817s0014, Kalax.0818s0001, Kalax.0818s0004, Kalax.0818s0005, Kalax.0818s0012, Kalax.0818s0015, Kalax.0820s0006, Kalax.0821s0002, Kalax.0821s0013, Kalax.0821s0021, Kalax.0821s0022, Kalax.0822s0003, Kalax.0822s0007, Kalax.0822s0009, Kalax.0822s0010, Kalax.0822s0012, Kalax.0822s0014, Kalax.0822s0015, Kalax.0824s0003, Kalax.0824s0010, Kalax.0825s0007,
Kalax.0826s0009, Kalax.0826s0010, Kalax.0826s0011, Kalax.0827s0002, Kalax.0827s0013, Kalax.0827s0014, Kalax.0828s0004, Kalax.0828s0005, Kalax.0828s0017, Kalax.0828s0022, Kalax.0829s0005, Kalax.0830s0002, Kalax.0830s0007, Kalax.0831s0004, Kalax.0831s0006, Kalax.0831s0009, Kalax.0831s0017, Kalax.0832s0007, Kalax.0833s0001, Kalax.0833s0006, Kalax.0833s0007, Kalax.0833s0009, Kalax.0833s0011, Kalax.0833s0016, Kalax.0833s0017,
Kalax.0833s0020, Kalax.0833s0021, Kalax.0835s0002, Kalax.0835s0004, Kalax.0835s0005, Kalax.0835s0009, Kalax.0835s0025, Kalax.0836s0002, Kalax.0836s0013, Kalax.0836s0017, Kalax.0836s0018, Kalax.0837s0003, Kalax.0838s0003, Kalax.0839s0003, Kalax.0842s0001, Kalax.0842s0009, Kalax.0842s0011, Kalax.0842s0012, Kalax.0843s0001, Kalax.0843s0009, Kalax.0844s0017, Kalax.0845s0005, Kalax.0845s0013, Kalax.0846s0002, Kalax.0846s0008,
Kalax.0846s0013, Kalax.0847s0003, Kalax.0847s0005, Kalax.0847s0013, Kalax.0847s0021, Kalax.0849s0007, Kalax.0850s0013, Kalax.0851s0001, Kalax.0851s0002, Kalax.0851s0014, Kalax.0853s0005, Kalax.0853s0006, Kalax.0854s0013, Kalax.0854s0015, Kalax.0854s0021, Kalax.0855s0007, Kalax.0855s0008, Kalax.0855s0012, Kalax.0855s0013, Kalax.0856s0001, Kalax.0856s0002, Kalax.0856s0010, Kalax.0856s0014, Kalax.0856s0016, Kalax.0856s0020,
Kalax.0857s0002, Kalax.0857s0004, Kalax.0857s0016, Kalax.0858s0001, Kalax.0858s0004, Kalax.0858s0005, Kalax.0858s0007, Kalax.0858s0008, Kalax.0858s0012, Kalax.0858s0013, Kalax.0858s0018, Kalax.0859s0004, Kalax.0860s0001, Kalax.0860s0014, Kalax.0861s0001, Kalax.0861s0003, Kalax.0861s0008, Kalax.0861s0014, Kalax.0862s0002, Kalax.0862s0005, Kalax.0862s0006, Kalax.0862s0009, Kalax.0862s0010, Kalax.0862s0015, Kalax.0862s0020,
Kalax.0863s0002, Kalax.0863s0005, Kalax.0863s0007, Kalax.0863s0010, Kalax.0863s0011, Kalax.0864s0001, Kalax.0864s0007, Kalax.0865s0002, Kalax.0865s0003, Kalax.0865s0012, Kalax.0865s0020, Kalax.0866s0002, Kalax.0866s0006, Kalax.0866s0007, Kalax.0867s0005, Kalax.0868s0006, Kalax.0868s0007, Kalax.0869s0001, Kalax.0869s0004, Kalax.0869s0011, Kalax.0869s0014, Kalax.0869s0015, Kalax.0870s0001, Kalax.0870s0002, Kalax.0870s0006,
Kalax.0870s0011, Kalax.0870s0013, Kalax.0870s0017, Kalax.0870s0018, Kalax.0871s0004, Kalax.0871s0005, Kalax.0872s0001, Kalax.0872s0011, Kalax.0872s0013, Kalax.0872s0015, Kalax.0872s0016, Kalax.0872s0018, Kalax.0873s0003, Kalax.0873s0011, Kalax.0873s0013, Kalax.0873s0023, Kalax.0873s0024, Kalax.0874s0006, Kalax.0874s0008, Kalax.0874s0009, Kalax.0874s0010, Kalax.0874s0012, Kalax.0875s0001, Kalax.0875s0007, Kalax.0875s0008,
Kalax.0875s0010, Kalax.0875s0012, Kalax.0875s0016, Kalax.0877s0002, Kalax.0877s0003, Kalax.0877s0008, Kalax.0878s0003, Kalax.0878s0011, Kalax.0879s0004, Kalax.0879s0009, Kalax.0880s0009, Kalax.0880s0011, Kalax.0881s0007, Kalax.0881s0013, Kalax.0882s0003, Kalax.0883s0003, Kalax.0883s0005, Kalax.0883s0011, Kalax.0884s0013, Kalax.0885s0002, Kalax.0885s0007, Kalax.0886s0006, Kalax.0886s0008, Kalax.0887s0003, Kalax.0887s0006,
Kalax.0887s0012, Kalax.0888s0002, Kalax.0889s0001, Kalax.0889s0015, Kalax.0889s0017, Kalax.0890s0003, Kalax.0890s0006, Kalax.0890s0007, Kalax.0891s0009, Kalax.0892s0005, Kalax.0892s0007, Kalax.0892s0013, Kalax.0892s0015, Kalax.0893s0004, Kalax.0893s0005, Kalax.0894s0005, Kalax.0895s0003, Kalax.0895s0006, Kalax.0896s0006, Kalax.0896s0012, Kalax.0897s0006, Kalax.0898s0010, Kalax.0898s0012, Kalax.0899s0010, Kalax.0899s0014,
Kalax.0899s0015, Kalax.0900s0001, Kalax.0900s0002, Kalax.0900s0008, Kalax.0901s0005, Kalax.0901s0008, Kalax.0901s0012, Kalax.0902s0002, Kalax.0902s0007, Kalax.0902s0008, Kalax.0902s0010, Kalax.0903s0004, Kalax.0903s0012, Kalax.0904s0001, Kalax.0904s0006, Kalax.0904s0010, Kalax.0904s0018, Kalax.0905s0002, Kalax.0905s0003, Kalax.0905s0007, Kalax.0905s0010, Kalax.0905s0013, Kalax.0905s0014, Kalax.0905s0017, Kalax.0905s0018,
Kalax.0905s0023, Kalax.0907s0002, Kalax.0907s0011, Kalax.0907s0013, Kalax.0908s0001, Kalax.0908s0003, Kalax.0909s0003, Kalax.0909s0009, Kalax.0910s0003, Kalax.0911s0003, Kalax.0911s0006, Kalax.0911s0008, Kalax.0911s0018, Kalax.0912s0007, Kalax.0913s0009, Kalax.0916s0010, Kalax.0916s0012, Kalax.0917s0002, Kalax.0917s0011, Kalax.0917s0012, Kalax.0918s0013, Kalax.0922s0003, Kalax.0923s0003, Kalax.0924s0006, Kalax.0925s0008,
Kalax.0925s0012, Kalax.0926s0002, Kalax.0927s0003, Kalax.0927s0004, Kalax.0928s0003, Kalax.0928s0009, Kalax.0928s0011, Kalax.0928s0017, Kalax.0928s0020, Kalax.0930s0006, Kalax.0930s0007, Kalax.0930s0010, Kalax.0930s0011, Kalax.0930s0013, Kalax.0930s0014, Kalax.0931s0002, Kalax.0931s0005, Kalax.0931s0006, Kalax.0931s0008, Kalax.0934s0003, Kalax.0935s0011, Kalax.0938s0004, Kalax.0938s0006, Kalax.0939s0011, Kalax.0940s0007,
Kalax.0940s0008, Kalax.0940s0010, Kalax.0940s0012, Kalax.0940s0013, Kalax.0940s0015, Kalax.0941s0002, Kalax.0941s0003, Kalax.0942s0006, Kalax.0943s0003, Kalax.0943s0008, Kalax.0943s0009, Kalax.0943s0010, Kalax.0943s0012, Kalax.0943s0013, Kalax.0944s0004, Kalax.0945s0006, Kalax.0945s0012, Kalax.0945s0014, Kalax.0946s0010, Kalax.0946s0015, Kalax.0946s0016, Kalax.0947s0005, Kalax.0947s0018, Kalax.0948s0001, Kalax.0948s0002,
Kalax.0948s0003, Kalax.0948s0005, Kalax.0948s0006, Kalax.0948s0007, Kalax.0949s0006, Kalax.0949s0010, Kalax.0949s0011, Kalax.0949s0012, Kalax.0949s0013, Kalax.0949s0014, Kalax.0949s0018, Kalax.0949s0019, Kalax.0950s0008, Kalax.0951s0002, Kalax.0951s0006, Kalax.0952s0001, Kalax.0952s0004, Kalax.0952s0009, Kalax.0953s0001, Kalax.0953s0005, Kalax.0953s0011, Kalax.0954s0003, Kalax.0954s0004, Kalax.0955s0014, Kalax.0955s0015,
Kalax.0956s0001, Kalax.0956s0003, Kalax.0956s0005, Kalax.0956s0008, Kalax.0957s0012, Kalax.0958s0003, Kalax.0958s0004, Kalax.0958s0005, Kalax.0958s0008, Kalax.0958s0009, Kalax.0959s0002, Kalax.0959s0008, Kalax.0959s0012, Kalax.0960s0007, Kalax.0961s0002, Kalax.0962s0009, Kalax.0962s0013, Kalax.0963s0002, Kalax.0963s0004, Kalax.0963s0009, Kalax.0964s0002, Kalax.0964s0003, Kalax.0964s0004, Kalax.0964s0006, Kalax.0964s0009,
Kalax.0964s0011, Kalax.0964s0013, Kalax.0964s0014, Kalax.0965s0001, Kalax.0965s0008, Kalax.0966s0009, Kalax.0968s0007, Kalax.0968s0008, Kalax.0971s0002, Kalax.0971s0003, Kalax.0973s0005, Kalax.0973s0006, Kalax.0973s0010, Kalax.0973s0011, Kalax.0974s0004, Kalax.0974s0009, Kalax.0977s0011, Kalax.0977s0013, Kalax.0979s0001, Kalax.0981s0003, Kalax.0981s0006, Kalax.0981s0009, Kalax.0982s0002, Kalax.0982s0005, Kalax.0982s0006,
Kalax.0983s0002, Kalax.0983s0004, Kalax.0983s0005, Kalax.0983s0008, Kalax.0984s0002, Kalax.0984s0006, Kalax.0984s0008, Kalax.0984s0010, Kalax.0984s0011, Kalax.0985s0004, Kalax.0985s0010, Kalax.0986s0004, Kalax.0986s0008, Kalax.0987s0001, Kalax.0987s0003, Kalax.0987s0008, Kalax.0988s0001, Kalax.0989s0008, Kalax.0989s0011, Kalax.0990s0003, Kalax.0990s0004, Kalax.0991s0006, Kalax.0991s0007, Kalax.0993s0001, Kalax.0993s0005,
Kalax.0993s0006, Kalax.0993s0009, Kalax.0994s0003, Kalax.0994s0012, Kalax.0995s0010, Kalax.0996s0007, Kalax.0997s0005, Kalax.0997s0009, Kalax.0998s0005, Kalax.0998s0010, Kalax.0998s0016, Kalax.0999s0003, Kalax.0999s0006, Kalax.1001s0008, Kalax.1001s0015, Kalax.1002s0004, Kalax.1002s0007, Kalax.1002s0008, Kalax.1004s0005, Kalax.1004s0006, Kalax.1005s0003, Kalax.1005s0009, Kalax.1005s0010, Kalax.1006s0001, Kalax.1006s0003,
Kalax.1006s0006, Kalax.1006s0007, Kalax.1006s0008, Kalax.1006s0010, Kalax.1006s0012, Kalax.1007s0001, Kalax.1007s0005, Kalax.1007s0006, Kalax.1007s0010, Kalax.1008s0003, Kalax.1008s0012, Kalax.1008s0013, Kalax.1009s0002, Kalax.1011s0009, Kalax.1012s0003, Kalax.1012s0005, Kalax.1012s0011, Kalax.1014s0009, Kalax.1015s0002, Kalax.1015s0003, Kalax.1015s0004, Kalax.1015s0007, Kalax.1017s0001, Kalax.1017s0005, Kalax.1017s0013,
Kalax.1018s0007, Kalax.1019s0010, Kalax.1021s0002, Kalax.1021s0010, Kalax.1023s0009, Kalax.1024s0005, Kalax.1025s0009, Kalax.1026s0001, Kalax.1026s0002, Kalax.1026s0004, Kalax.1026s0007, Kalax.1027s0006, Kalax.1027s0007, Kalax.1028s0009, Kalax.1028s0012, Kalax.1029s0004, Kalax.1030s0005, Kalax.1030s0014, Kalax.1031s0001, Kalax.1031s0005, Kalax.1031s0006, Kalax.1031s0007, Kalax.1031s0008, Kalax.1031s0011, Kalax.1031s0017,
Kalax.1031s0018, Kalax.1032s0004, Kalax.1033s0003, Kalax.1034s0008, Kalax.1035s0006, Kalax.1036s0003, Kalax.1037s0001, Kalax.1037s0002, Kalax.1041s0001, Kalax.1041s0005, Kalax.1041s0012, Kalax.1041s0014, Kalax.1041s0015, Kalax.1042s0006, Kalax.1042s0007, Kalax.1042s0008, Kalax.1042s0009, Kalax.1043s0007, Kalax.1043s0011, Kalax.1043s0012, Kalax.1043s0014, Kalax.1043s0016, Kalax.1044s0001, Kalax.1044s0004, Kalax.1045s0006,
Kalax.1045s0007, Kalax.1046s0002, Kalax.1046s0004, Kalax.1046s0014, Kalax.1047s0003, Kalax.1048s0009, Kalax.1052s0003, Kalax.1052s0008, Kalax.1052s0010, Kalax.1053s0005, Kalax.1054s0001, Kalax.1055s0008, Kalax.1059s0002, Kalax.1062s0003, Kalax.1063s0009, Kalax.1063s0010, Kalax.1064s0005, Kalax.1064s0008, Kalax.1065s0007, Kalax.1066s0001, Kalax.1066s0007, Kalax.1067s0002, Kalax.1068s0008, Kalax.1068s0011, Kalax.1069s0004,
Kalax.1069s0006, Kalax.1072s0006, Kalax.1073s0008, Kalax.1074s0001, Kalax.1074s0003, Kalax.1074s0006, Kalax.1074s0010, Kalax.1074s0013, Kalax.1075s0007, Kalax.1075s0009, Kalax.1076s0001, Kalax.1076s0007, Kalax.1078s0007, Kalax.1079s0005, Kalax.1080s0003, Kalax.1080s0004, Kalax.1080s0008, Kalax.1080s0011, Kalax.1080s0012, Kalax.1080s0013, Kalax.1080s0014, Kalax.1081s0006, Kalax.1081s0008, Kalax.1081s0017, Kalax.1081s0020,
Kalax.1081s0021, Kalax.1082s0005, Kalax.1083s0001, Kalax.1083s0003, Kalax.1083s0004, Kalax.1083s0007, Kalax.1083s0008, Kalax.1083s0009, Kalax.1083s0010, Kalax.1084s0006, Kalax.1084s0007, Kalax.1087s0007, Kalax.1088s0002, Kalax.1089s0005, Kalax.1090s0002, Kalax.1092s0002, Kalax.1092s0004, Kalax.1092s0005, Kalax.1092s0006, Kalax.1093s0003, Kalax.1093s0007, Kalax.1095s0005, Kalax.1095s0010, Kalax.1096s0002, Kalax.1096s0004,
Kalax.1096s0005, Kalax.1096s0006, Kalax.1098s0001, Kalax.1099s0005, Kalax.1099s0011, Kalax.1101s0001, Kalax.1101s0009, Kalax.1101s0010, Kalax.1101s0011, Kalax.1103s0001, Kalax.1103s0005, Kalax.1103s0009, Kalax.1103s0010, Kalax.1105s0002, Kalax.1106s0003, Kalax.1108s0002, Kalax.1108s0006, Kalax.1109s0007, Kalax.1110s0008, Kalax.1111s0001, Kalax.1111s0003, Kalax.1111s0010, Kalax.1111s0013, Kalax.1112s0002, Kalax.1114s0004,
Kalax.1114s0005, Kalax.1114s0008, Kalax.1115s0005, Kalax.1115s0006, Kalax.1116s0004, Kalax.1116s0010, Kalax.1116s0011, Kalax.1116s0013, Kalax.1118s0005, Kalax.1118s0007, Kalax.1118s0013, Kalax.1118s0015, Kalax.1121s0004, Kalax.1123s0003, Kalax.1123s0005, Kalax.1124s0008, Kalax.1126s0001, Kalax.1126s0002, Kalax.1127s0005, Kalax.1127s0009, Kalax.1128s0001, Kalax.1128s0002, Kalax.1129s0004, Kalax.1129s0005, Kalax.1129s0006,
Kalax.1130s0005, Kalax.1131s0004, Kalax.1132s0001, Kalax.1132s0008, Kalax.1133s0001, Kalax.1134s0001, Kalax.1134s0005, Kalax.1134s0007, Kalax.1137s0002, Kalax.1137s0004, Kalax.1138s0005, Kalax.1139s0002, Kalax.1139s0006, Kalax.1139s0007, Kalax.1140s0009, Kalax.1142s0008, Kalax.1142s0009, Kalax.1142s0010, Kalax.1143s0003, Kalax.1143s0007, Kalax.1144s0001, Kalax.1144s0004, Kalax.1145s0001, Kalax.1145s0003, Kalax.1145s0004,
Kalax.1146s0004, Kalax.1147s0006, Kalax.1147s0007, Kalax.1147s0010, Kalax.1147s0012, Kalax.1147s0013, Kalax.1148s0003, Kalax.1148s0004, Kalax.1148s0008, Kalax.1148s0010, Kalax.1149s0001, Kalax.1149s0003, Kalax.1150s0003, Kalax.1150s0006, Kalax.1150s0007, Kalax.1150s0010, Kalax.1151s0001, Kalax.1153s0012, Kalax.1155s0001, Kalax.1155s0008, Kalax.1155s0009, Kalax.1156s0007, Kalax.1156s0008, Kalax.1159s0003, Kalax.1159s0006,
Kalax.1160s0001, Kalax.1160s0003, Kalax.1161s0001, Kalax.1161s0003, Kalax.1161s0006, Kalax.1161s0011, Kalax.1162s0001, Kalax.1162s0007, Kalax.1162s0012, Kalax.1163s0002, Kalax.1163s0006, Kalax.1165s0006, Kalax.1166s0002, Kalax.1166s0004, Kalax.1167s0003, Kalax.1167s0007, Kalax.1168s0004, Kalax.1168s0007, Kalax.1169s0001, Kalax.1169s0002, Kalax.1171s0002, Kalax.1173s0001, Kalax.1174s0007, Kalax.1175s0001, Kalax.1175s0003,
Kalax.1176s0003, Kalax.1176s0005, Kalax.1176s0008, Kalax.1176s0013, Kalax.1176s0014, Kalax.1177s0004, Kalax.1178s0003, Kalax.1178s0006, Kalax.1179s0005, Kalax.1179s0006, Kalax.1179s0008, Kalax.1180s0001, Kalax.1180s0007, Kalax.1180s0008, Kalax.1181s0004, Kalax.1182s0011, Kalax.1182s0014, Kalax.1183s0005, Kalax.1183s0007, Kalax.1183s0008, Kalax.1184s0002, Kalax.1186s0001, Kalax.1186s0009, Kalax.1189s0004, Kalax.1189s0007,
Kalax.1191s0003, Kalax.1191s0004, Kalax.1191s0005, Kalax.1191s0006, Kalax.1191s0009, Kalax.1191s0010, Kalax.1191s0012, Kalax.1193s0006, Kalax.1193s0007, Kalax.1193s0008, Kalax.1194s0003, Kalax.1194s0007, Kalax.1194s0010, Kalax.1194s0011, Kalax.1196s0001, Kalax.1197s0005, Kalax.1197s0006, Kalax.1198s0003, Kalax.1199s0002, Kalax.1199s0003, Kalax.1199s0004, Kalax.1199s0007, Kalax.1200s0008, Kalax.1200s0011, Kalax.1200s0016,
Kalax.1201s0001, Kalax.1202s0003, Kalax.1202s0005, Kalax.1202s0006, Kalax.1202s0011, Kalax.1203s0007, Kalax.1204s0005, Kalax.1204s0006, Kalax.1206s0004, Kalax.1207s0001, Kalax.1207s0005, Kalax.1207s0007, Kalax.1207s0011, Kalax.1208s0001, Kalax.1208s0002, Kalax.1208s0006, Kalax.1209s0009, Kalax.1210s0001, Kalax.1210s0006, Kalax.1211s0004, Kalax.1211s0005, Kalax.1211s0007, Kalax.1211s0012, Kalax.1214s0002, Kalax.1216s0006,
Kalax.1218s0005, Kalax.1218s0007, Kalax.1218s0008, Kalax.1219s0002, Kalax.1221s0002, Kalax.1221s0004, Kalax.1221s0005, Kalax.1222s0002, Kalax.1222s0006, Kalax.1222s0010, Kalax.1224s0003, Kalax.1224s0005, Kalax.1228s0001, Kalax.1228s0004, Kalax.1229s0003, Kalax.1230s0005, Kalax.1232s0003, Kalax.1234s0002, Kalax.1234s0005, Kalax.1235s0004, Kalax.1236s0003, Kalax.1236s0004, Kalax.1236s0006, Kalax.1238s0002, Kalax.1239s0007,
Kalax.1240s0002, Kalax.1243s0001, Kalax.1243s0006, Kalax.1244s0001, Kalax.1245s0006, Kalax.1248s0002, Kalax.1249s0002, Kalax.1250s0002, Kalax.1251s0007, Kalax.1254s0001, Kalax.1254s0003, Kalax.1254s0004, Kalax.1254s0009, Kalax.1254s0011, Kalax.1257s0001, Kalax.1257s0003, Kalax.1258s0004, Kalax.1258s0008, Kalax.1260s0005, Kalax.1261s0010, Kalax.1262s0003, Kalax.1262s0007, Kalax.1263s0001, Kalax.1263s0003, Kalax.1263s0005,
Kalax.1263s0007, Kalax.1265s0002, Kalax.1267s0003, Kalax.1268s0001, Kalax.1268s0007, Kalax.1270s0002, Kalax.1270s0005, Kalax.1270s0006, Kalax.1270s0009, Kalax.1272s0003, Kalax.1272s0005, Kalax.1273s0001, Kalax.1275s0007, Kalax.1276s0007, Kalax.1276s0008, Kalax.1278s0002, Kalax.1278s0003, Kalax.1280s0003, Kalax.1281s0004, Kalax.1281s0006, Kalax.1282s0002, Kalax.1282s0003, Kalax.1282s0004, Kalax.1283s0002, Kalax.1283s0003,
Kalax.1284s0003, Kalax.1284s0004, Kalax.1284s0006, Kalax.1285s0001, Kalax.1287s0001, Kalax.1288s0001, Kalax.1288s0002, Kalax.1288s0005, Kalax.1288s0007, Kalax.1289s0005, Kalax.1290s0005, Kalax.1290s0007, Kalax.1291s0006, Kalax.1296s0001, Kalax.1296s0002, Kalax.1296s0003, Kalax.1296s0006, Kalax.1298s0005, Kalax.1299s0004, Kalax.1300s0007, Kalax.1301s0002, Kalax.1302s0001, Kalax.1302s0006, Kalax.1302s0008, Kalax.1302s0009,
Kalax.1303s0004, Kalax.1303s0005, Kalax.1304s0003, Kalax.1304s0009, Kalax.1306s0001, Kalax.1306s0002, Kalax.1307s0001, Kalax.1307s0002, Kalax.1307s0003, Kalax.1308s0001, Kalax.1308s0002, Kalax.1308s0004, Kalax.1309s0003, Kalax.1309s0004, Kalax.1313s0004, Kalax.1314s0003, Kalax.1314s0004, Kalax.1314s0008, Kalax.1315s0004, Kalax.1316s0002, Kalax.1319s0002, Kalax.1319s0003, Kalax.1319s0006, Kalax.1319s0008, Kalax.1319s0010,
Kalax.1321s0005, Kalax.1322s0003, Kalax.1322s0004, Kalax.1322s0006, Kalax.1322s0007, Kalax.1325s0006, Kalax.1325s0011, Kalax.1326s0002, Kalax.1326s0006, Kalax.1327s0004, Kalax.1327s0005, Kalax.1328s0003, Kalax.1328s0004, Kalax.1329s0006, Kalax.1330s0001, Kalax.1331s0002, Kalax.1334s0001, Kalax.1335s0002, Kalax.1335s0006, Kalax.1337s0003, Kalax.1339s0003, Kalax.1341s0004, Kalax.1343s0001, Kalax.1343s0006, Kalax.1345s0005,
Kalax.1347s0001, Kalax.1352s0002, Kalax.1353s0001, Kalax.1354s0002, Kalax.1356s0002, Kalax.1358s0001, Kalax.1358s0004, Kalax.1359s0002, Kalax.1361s0001, Kalax.1361s0002, Kalax.1361s0004, Kalax.1362s0003, Kalax.1363s0002, Kalax.1363s0003, Kalax.1368s0003, Kalax.1368s0004, Kalax.1371s0004, Kalax.1373s0005, Kalax.1373s0007, Kalax.1374s0003, Kalax.1375s0001, Kalax.1375s0003, Kalax.1375s0006, Kalax.1375s0007, Kalax.1376s0001,
Kalax.1376s0002, Kalax.1377s0004, Kalax.1378s0004, Kalax.1379s0007, Kalax.1380s0005, Kalax.1382s0002, Kalax.1382s0003, Kalax.1383s0005, Kalax.1383s0006, Kalax.1385s0003, Kalax.1387s0004, Kalax.1387s0007, Kalax.1391s0002, Kalax.1392s0004, Kalax.1393s0001, Kalax.1394s0003, Kalax.1394s0006, Kalax.1395s0002, Kalax.1396s0006, Kalax.1396s0008, Kalax.1397s0006, Kalax.1397s0007, Kalax.1397s0010, Kalax.1398s0002, Kalax.1399s0002,
Kalax.1399s0006, Kalax.1399s0007, Kalax.1401s0007, Kalax.1403s0003, Kalax.1403s0004, Kalax.1404s0007, Kalax.1409s0001, Kalax.1409s0002, Kalax.1413s0005, Kalax.1418s0001, Kalax.1419s0004, Kalax.1420s0001, Kalax.1422s0001, Kalax.1423s0003, Kalax.1423s0007, Kalax.1424s0005, Kalax.1425s0001, Kalax.1425s0002, Kalax.1426s0004, Kalax.1428s0003, Kalax.1430s0007, Kalax.1433s0005, Kalax.1433s0007, Kalax.1434s0003, Kalax.1434s0010,
Kalax.1436s0004, Kalax.1437s0002, Kalax.1437s0003, Kalax.1437s0005, Kalax.1438s0003, Kalax.1441s0004, Kalax.1443s0005, Kalax.1449s0003, Kalax.1449s0007, Kalax.1451s0004, Kalax.1453s0005, Kalax.1454s0003, Kalax.1454s0004, Kalax.1459s0004, Kalax.1461s0002, Kalax.1461s0005, Kalax.1463s0001, Kalax.1464s0002, Kalax.1470s0002, Kalax.1472s0002, Kalax.1472s0003, Kalax.1472s0008, Kalax.1479s0002, Kalax.1487s0002, Kalax.1489s0006,
Kalax.1491s0004, Kalax.1493s0004, Kalax.1493s0009, Kalax.1495s0001, Kalax.1495s0004, Kalax.1495s0005, Kalax.1495s0006, Kalax.1496s0003, Kalax.1498s0002, Kalax.1499s0001, Kalax.1506s0001, Kalax.1507s0005, Kalax.1508s0003, Kalax.1514s0001, Kalax.1515s0004, Kalax.1518s0001, Kalax.1518s0002, Kalax.1519s0002, Kalax.1524s0001, Kalax.1524s0005, Kalax.1526s0003, Kalax.1526s0005, Kalax.1528s0004, Kalax.1528s0005, Kalax.1529s0001,
Kalax.1529s0003, Kalax.1535s0001, Kalax.1536s0004, Kalax.1541s0001, Kalax.1541s0002, Kalax.1547s0001, Kalax.1549s0001, Kalax.1551s0005, Kalax.1553s0002, Kalax.1556s0002, Kalax.1558s0004, Kalax.1559s0004, Kalax.1563s0001, Kalax.1566s0002, Kalax.1566s0003, Kalax.1574s0002, Kalax.1575s0004, Kalax.1575s0005, Kalax.1576s0003, Kalax.1579s0002, Kalax.1581s0002, Kalax.1584s0001, Kalax.1587s0002, Kalax.1587s0003, Kalax.1591s0003,
Kalax.1593s0001, Kalax.1594s0001, Kalax.1594s0003, Kalax.1595s0001, Kalax.1604s0002, Kalax.1606s0003, Kalax.1607s0005, Kalax.1611s0001, Kalax.1612s0003, Kalax.1613s0002, Kalax.1624s0002, Kalax.1632s0002, Kalax.1634s0001, Kalax.1639s0001, Kalax.1639s0002, Kalax.1640s0001, Kalax.1640s0002, Kalax.1656s0001, Kalax.1658s0001, Kalax.1664s0001, Kalax.1664s0003, Kalax.1665s0001, Kalax.1670s0003, Kalax.1670s0006, Kalax.1671s0002,
Kalax.1676s0003, Kalax.1677s0002, Kalax.1681s0003, Kalax.1686s0003, Kalax.1699s0002, Kalax.1699s0003, Kalax.1706s0001, Kalax.1709s0001, Kalax.1712s0002, Kalax.1715s0003, Kalax.1715s0004, Kalax.1717s0003, Kalax.1717s0004, Kalax.1723s0001, Kalax.1729s0002, Kalax.1731s0001, Kalax.1733s0001, Kalax.1739s0002, Kalax.1742s0002, Kalax.1751s0001, Kalax.1771s0002, Kalax.1779s0001, Kalax.1790s0002, Kalax.1831s0002, Kalax.1832s0002,
Kalax.1832s0003, Kalax.1835s0002, Kalax.1847s0003, Kalax.1852s0001, Kalax.1864s0001, Kalax.1868s0002, Kalax.1890s0001, Kalax.1910s0001, Kalax.1920s0001, Kalax.1921s0002, Kalax.1944s0002, Kalax.1945s0002, Kalax.1968s0001, Kalax.1980s0001, Kalax.1990s0001, Kalax.2001s0001, Kalax.2010s0001, Kalax.2068s0002, Kalax.2070s0001, Kalax.2072s0001, Kalax.2076s0001, Kalax.2118s0001, Kalax.2221s0001, Kalax.2229s0001, Kalax.2342s0001,
Kalax.2359s0001, Kalax.2454s0001, Kalax.2529s0001, Kalax.2672s0001, Kalax.2676s0001, Kalax.2746s0001, Kalax.2779s0001, Kalax.2824s0001, Kalax.2853s0001, Kalax.2881s0001, Kalax.3025s0001, Kalax.3060s0001
